Thiamine diphosphate biosynthesis in Luteococcus japonicus LSP_Lj1

Class: Cofactor biosynthesis. Proteins placed by automatic annotation (unreviewed entries).

Sub-pathway: 4-amino-2-methyl-5-diphosphomethylpyrimidine from 5-amino-1-(5-phospho-D-ribosyl)imidazole
Step 2 of 3: hydroxymethylpyrimidine kinase (EC 2.7.1.49); phosphooxymethylpyrimidine kinase (EC 2.7.4.7). Genes: FM114_07515 (A0A1R4JH97)
  4-amino-5-hydroxymethyl-2-methylpyrimidine + ATP = 4-amino-2-methyl-5-(phosphooxymethyl)pyrimidine + ADP + H(+) [RHEA:23096]
  4-amino-2-methyl-5-(phosphooxymethyl)pyrimidine + ATP = 4-amino-2-methyl-5-(diphosphooxymethyl)pyrimidine + ADP [RHEA:19893]

Sub-pathway: 4-methyl-5-(2-phosphoethyl)-thiazole from 5-(2-hydroxyethyl)-4-methylthiazole
Step 1 of 1: hydroxyethylthiazole kinase (EC 2.7.1.50). Genes: thiM (FM114_04885, A0A1R4J108), thiM (FM114_07505, A0A1R4JH76)
  5-(2-hydroxyethyl)-4-methylthiazole + ATP = 4-methyl-5-(2-phosphooxyethyl)-thiazole + ADP + H(+) [RHEA:24212]

Sub-pathway: thiamine phosphate from 4-amino-2-methyl-5-diphosphomethylpyrimidine and 4-methyl-5-(2-phosphoethyl)-thiazole
Step 1 of 1: thiamine phosphate synthase (EC 2.5.1.3). Genes: thiE (FM114_04890, A0A1R4J1B9), thiE (FM114_07510, A0A1R4JH18)
  2-[(2R,5Z)-2-carboxy-4-methylthiazol-5(2H)-ylidene]ethyl phosphate + 4-amino-2-methyl-5-(diphosphooxymethyl)pyrimidine + 2 H(+) = thiamine phosphate + CO2 + diphosphate [RHEA:47844]
  2-(2-carboxy-4-methylthiazol-5-yl)ethyl phosphate + 4-amino-2-methyl-5-(diphosphooxymethyl)pyrimidine + 2 H(+) = thiamine phosphate + CO2 + diphosphate [RHEA:47848]
  4-methyl-5-(2-phosphooxyethyl)-thiazole + 4-amino-2-methyl-5-(diphosphooxymethyl)pyrimidine + H(+) = thiamine phosphate + diphosphate [RHEA:22328]

Sub-pathway: thiamine diphosphate from thiamine phosphate
Step 1 of 1: thiamine-phosphate kinase (EC 2.7.4.16). Genes: thiL (FM114_09230, A0A1R4JSY3)
  thiamine phosphate + ATP = thiamine diphosphate + ADP [RHEA:15913]
